Protein homeostasis > ubiquitin-proteasome system > 26S proteasome > 19S regulatory particle > non-ATPase components
Arabidopsis thaliana, MapMan bin assignment (PLAZA 5.0)

Identifier: 19.2.5.2.2
Parent bin: Protein homeostasis > ubiquitin-proteasome system > 26S proteasome > 19S regulatory particle
Child terms with annotated genes: Protein homeostasis > ubiquitin-proteasome system > 26S proteasome > 19S regulatory particle > non-ATPase components > regulatory component RPN1 (2); Protein homeostasis > ubiquitin-proteasome system > 26S proteasome > 19S regulatory particle > non-ATPase components > regulatory component RPN11 (1); Protein homeostasis > ubiquitin-proteasome system > 26S proteasome > 19S regulatory particle > non-ATPase components > regulatory component RPN12 (2); Protein homeostasis > ubiquitin-proteasome system > 26S proteasome > 19S regulatory particle > non-ATPase components > regulatory component RPN13 (1); Protein homeostasis > ubiquitin-proteasome system > 26S proteasome > 19S regulatory particle > non-ATPase components > regulatory component RPN2 (2); Protein homeostasis > ubiquitin-proteasome system > 26S proteasome > 19S regulatory particle > non-ATPase components > regulatory component RPN3 (2); Protein homeostasis > ubiquitin-proteasome system > 26S proteasome > 19S regulatory particle > non-ATPase components > regulatory component RPN5 (2); Protein homeostasis > ubiquitin-proteasome system > 26S proteasome > 19S regulatory particle > non-ATPase components > regulatory component RPN6 (1); Protein homeostasis > ubiquitin-proteasome system > 26S proteasome > 19S regulatory particle > non-ATPase components > regulatory component RPN7 (1); Protein homeostasis > ubiquitin-proteasome system > 26S proteasome > 19S regulatory particle > non-ATPase components > regulatory component RPN8 (2); Protein homeostasis > ubiquitin-proteasome system > 26S proteasome > 19S regulatory particle > non-ATPase components > regulatory component RPN9 (2); Protein homeostasis > ubiquitin-proteasome system > 26S proteasome > 19S regulatory particle > non-ATPase components > regulatory component RPN10 (1)

Protein homeostasis > ubiquitin-proteasome system > 26S proteasome > 19S regulatory particle > non-ATPase components > regulatory component RPN1 (2):
RPN1B RPN1A

Protein homeostasis > ubiquitin-proteasome system > 26S proteasome > 19S regulatory particle > non-ATPase components > regulatory component RPN11 (1):
- AT5G23540 (Mov34/MPN/PAD-1 family protein)

Protein homeostasis > ubiquitin-proteasome system > 26S proteasome > 19S regulatory particle > non-ATPase components > regulatory component RPN12 (2):
RPN12a, RPN12b

Protein homeostasis > ubiquitin-proteasome system > 26S proteasome > 19S regulatory particle > non-ATPase components > regulatory component RPN13 (1):
RPN13

Protein homeostasis > ubiquitin-proteasome system > 26S proteasome > 19S regulatory particle > non-ATPase components > regulatory component RPN2 (2):
- AT1G04810 (26S proteasome regulatory complex, non-ATPase subcomplex, Rpn2/Psmd1 subunit)
- AT2G32730 (26S proteasome regulatory complex, non-ATPase subcomplex, Rpn2/Psmd1 subunit)

Protein homeostasis > ubiquitin-proteasome system > 26S proteasome > 19S regulatory particle > non-ATPase components > regulatory component RPN3 (2):
- AT1G75990 (PAM domain (PCI/PINT associated module) protein)
- EMB2719 (PAM domain (PCI/PINT associated module) protein)

Protein homeostasis > ubiquitin-proteasome system > 26S proteasome > 19S regulatory particle > non-ATPase components > regulatory component RPN5 (2):
- RPN5B (regulatory particle non-ATPase subunit 5B)
- EMB2107 (26S proteasome regulatory subunit, putative (RPN5))

Protein homeostasis > ubiquitin-proteasome system > 26S proteasome > 19S regulatory particle > non-ATPase components > regulatory component RPN6 (1):
- ATS9 (non-ATPase subunit 9)

Protein homeostasis > ubiquitin-proteasome system > 26S proteasome > 19S regulatory particle > non-ATPase components > regulatory component RPN7 (1):
AT4G24820

Protein homeostasis > ubiquitin-proteasome system > 26S proteasome > 19S regulatory particle > non-ATPase components > regulatory component RPN8 (2):
- MEE34 (Mov34/MPN/PAD-1 family protein)
- RPN8A (RP non-ATPase subunit 8A)

Protein homeostasis > ubiquitin-proteasome system > 26S proteasome > 19S regulatory particle > non-ATPase components > regulatory component RPN9 (2):
AT4G19006, AT5G45620

Protein homeostasis > ubiquitin-proteasome system > 26S proteasome > 19S regulatory particle > non-ATPase components > regulatory component RPN10 (1):
RPN10
